A KEGG organism pathway
Organism: Saccharothrix espanaensis (Prokaryotes > Bacteria > Actinomycetota > Saccharothrix)
The steps and any description are KEGG's general ones. This genome's genes are matched to them by orthology.

Reactions:
- L-Selenocysteine => L-Alanine + Hydrogen selenide. L-Selenocysteine + Reduced acceptor <=> Hydrogen selenide + L-Alanine + Acceptor (R03599, EC 4.4.1.16). Catalysed by cysteine desulfurase / selenocysteine lyase: BN6_55150, csdB (BN6_62290), BN6_44940, BN6_68640.
- Selenate => Adenylyl selenate. ATP + Selenate <=> Diphosphate + Adenylyl selenate (R04929, EC 2.7.7.4). Catalysed by bifunctional enzyme CysN/CysC: BN6_56640; sulfate adenylyltransferase subunit 1: cysNC (BN6_14800); sulfate adenylyltransferase subunit 2: mmcV (BN6_14810), BN6_56650.
- Se-Methyl-L-selenocysteine => Methaneselenol. Se-Methyl-L-selenocysteine + H2O <=> Pyruvate + Ammonia + Methaneselenol (R09366, EC 4.4.1.1). Catalysed by cystathionine gamma-lyase: cysA1 (BN6_71800).
- L-Selenocysteine => L-Selenocystathionine. O-Phosphorylhomoserine + L-Selenocysteine <=> L-Selenocystathionine + Orthophosphate (R04944, EC 2.5.1.48). Catalysed by cystathionine gamma-synthase: metB (BN6_07770).
- Selenohomocysteine => L-Selenomethionine. Selenohomocysteine + 5-Methyltetrahydropteroyltri-L-glutamate <=> L-Selenomethionine + Tetrahydropteroyltri-L-glutamate (R09365, EC 2.1.1.13, 2.1.1.14). Catalysed by 5-methyltetrahydrofolate--homocysteine methyltransferase: metH (BN6_27770); 5-methyltetrahydropteroyltriglutamate--homocysteine methyltransferase: metE3 (BN6_49220).
- L-Selenomethionine => Methaneselenol. L-Selenomethionine + H2O <=> Methaneselenol + Ammonia + 2-Oxobutanoate (R04770, EC 4.4.1.1, 4.4.1.11). Catalysed by cystathionine gamma-lyase: cysA1; methionine-gamma-lyase: BN6_30650.
- L-Selenomethionine => Selenomethionyl-tRNA(Met). ATP + L-Selenomethionine + tRNA(Met) <=> AMP + Diphosphate + Selenomethionyl-tRNA(Met) (R04773, EC 6.1.1.10). Catalysed by methionyl-tRNA synthetase: metG1 (BN6_06970), metG3 (BN6_51350).
- L-Selenocysteine => L-Selenocystathionine. O-Succinyl-L-homoserine + L-Selenocysteine <=> L-Selenocystathionine + Succinate (R04946, EC 2.5.1.48). Catalysed by cystathionine gamma-synthase: metB.
- Selenite => Hydrogen selenide. Hydrogen selenide + 3 NADP+ + 3 H2O <=> Selenite + 3 NADPH + 5 H+ (R03596, EC 1.8.1.9). Catalysed by thioredoxin reductase (NADPH): BN6_24220, trxB (BN6_85270).
- Methylselenic acid => Methaneselenol. 2 NADPH + 2 H+ + Methylselenic acid <=> 2 NADP+ + 2 H2O + Methaneselenol (R09372, EC 1.8.1.9). Catalysed by thioredoxin reductase (NADPH): BN6_24220, trxB.

The pathway described above: Selenocompound metabolism - Saccharothrix espanaensis
KEGG pathway sesp00450
Class: Metabolism > Metabolism of other amino acids
